Tetrahydrofolate biosynthesis in Caulobacter vibrioides OR37

Class: Cofactor biosynthesis. Proteins placed by automatic annotation (unreviewed entries).

Sub-pathway: 2-amino-4-hydroxy-6-hydroxymethyl-7,8-dihydropteridine diphosphate from 7,8-dihydroneopterin triphosphate
Step 3 of 4: dihydroneopterin aldolase (EC 4.1.2.25). Genes: OR37_01900 (R0EJC9)
  7,8-dihydroneopterin = 6-hydroxymethyl-7,8-dihydropterin + glycolaldehyde [RHEA:10540]

Sub-pathway: 7,8-dihydrofolate from 2-amino-4-hydroxy-6-hydroxymethyl-7,8-dihydropteridine diphosphate and 4-aminobenzoate
Step 1 of 2: dihydropteroate synthase (EC 2.5.1.15). Genes: OR37_00878 (R0EMH7)
  (7,8-dihydropterin-6-yl)methyl diphosphate + 4-aminobenzoate = 7,8-dihydropteroate + diphosphate [RHEA:19949]
Step 2 of 2: tetrahydrofolate synthase (EC 6.3.2.17); dihydrofolate synthase (EC 6.3.2.12). Genes: OR37_01607 (R0D1L5)
  (6S)-5,6,7,8-tetrahydrofolyl-(gamma-L-Glu)(n) + L-glutamate + ATP = (6S)-5,6,7,8-tetrahydrofolyl-(gamma-L-Glu)(n+1) + ADP + phosphate + H(+) [RHEA:10580]
  7,8-dihydropteroate + L-glutamate + ATP = 7,8-dihydrofolate + ADP + phosphate + H(+) [RHEA:23584]
  (6R)-5,10-methylenetetrahydrofolyl-(gamma-L-Glu)(n) + L-glutamate + ATP = (6R)-5,10-methylenetetrahydrofolyl-(gamma-L-Glu)(n+1) + ADP + phosphate + H(+) [RHEA:51912]
  10-formyltetrahydrofolyl-(gamma-L-Glu)(n) + L-glutamate + ATP = 10-formyltetrahydrofolyl-(gamma-L-Glu)(n+1) + ADP + phosphate + H(+) [RHEA:51904]

Sub-pathway: 5,6,7,8-tetrahydrofolate from 7,8-dihydrofolate
Step 1 of 1: dihydrofolate reductase (EC 1.5.1.3). Genes: OR37_02878 (R0CXZ5)
  (6S)-5,6,7,8-tetrahydrofolate + NADP(+) = 7,8-dihydrofolate + NADPH + H(+) [RHEA:15009]

Not placed at a step:
Other members. Genes: OR37_02218 (R0EL05)
